# Lipid metabolism > fatty acid biosynthesis > citrate shuttle > ATP-dependent citrate lyase heterodimer

Organism: Asparagus officinalis
Source: MapMan bin assignment (PLAZA 5.0)

Lipid metabolism > fatty acid biosynthesis > citrate shuttle > ATP-dependent citrate lyase heterodimer > alpha chain (3):
evm.TU.AsparagusV1_08.3214.V1.1, evm.TU.AsparagusV1_04.39.V1.1, evm.TU.AsparagusV1_07.1105.V1.1

Lipid metabolism > fatty acid biosynthesis > citrate shuttle > ATP-dependent citrate lyase heterodimer > beta chain (2):
- evm.TU.AsparagusV1_05.178.V1.1
- evm.TU.AsparagusV1_07.1261.V1.1

Identifier: 5.1.1.2
Parent bin: Lipid metabolism > fatty acid biosynthesis > citrate shuttle
Child terms with annotated genes: Lipid metabolism > fatty acid biosynthesis > citrate shuttle > ATP-dependent citrate lyase heterodimer > alpha chain (3); Lipid metabolism > fatty acid biosynthesis > citrate shuttle > ATP-dependent citrate lyase heterodimer > beta chain (2)
